Organism: Marinobacter orientalis. Proteins placed by automatic annotation (unreviewed entries).

Member: preQ1 synthase (EC 1.7.1.13). Genes: queF (HIU99_15065, A0A7Y0RER5)
  7-aminomethyl-7-carbaguanine + 2 NADP(+) = 7-cyano-7-carbaguanine + 2 NADPH + 3 H(+) [RHEA:13409]
Member: tRNA-guanosine(34) preQ1 transglycosylase (EC 2.4.2.29). Genes: tgt (HIU99_14985, A0A7Y0REQ5)
  7-aminomethyl-7-carbaguanine + guanosine(34) in tRNA = 7-aminomethyl-7-carbaguanosine(34) in tRNA + guanine [RHEA:24104]
Member: S-adenosylmethionine:tRNA ribosyltransferase-isomerase (EC 2.4.99.17). Genes: queA (HIU99_14990, A0A7Y0RET9)
  7-aminomethyl-7-carbaguanosine(34) in tRNA + S-adenosyl-L-methionine = epoxyqueuosine(34) in tRNA + adenine + L-methionine + 2 H(+) [RHEA:32155]
Member: epoxyqueuosine reductase (EC 1.17.99.6). Genes: queG (HIU99_17915, A0A7Y0RFV3)
  epoxyqueuosine(34) in tRNA + AH2 = queuosine(34) in tRNA + A + H2O [RHEA:32159]

Pathway: tRNA-queuosine biosynthesis (trna modification) in Marinobacter orientalis.
